Arginine biosynthesis - Lentilactobacillus laojiaonis
KEGG pathway llao00220
Organism: Lentilactobacillus laojiaonis (Prokaryotes > Bacteria > Bacilli > Lentilactobacillus)
Projected from a reference pathway through KEGG orthologs, so not all of it need apply to this organism.
Only part of this genome's gene assignments is listed here.
Class: Metabolism > Amino acid metabolism

Ornithine-ammonia cycle (module M00978, partly present)
1) Ammonia => L-Glutamine. ATP + L-Glutamate + Ammonia <=> ADP + Orthophosphate + L-Glutamine (R00253, EC 6.3.1.2). Catalysed by glutamine synthetase: glnA (LHL71_02665).
2) L-Glutamine => Carbamoyl phosphate. 2 ATP + L-Glutamine + HCO3- + H2O <=> 2 ADP + Orthophosphate + L-Glutamate + Carbamoyl phosphate (R00575, EC 6.3.5.5). Catalysed by carbamoyl-phosphate synthase large subunit: LHL71_03175; carbamoyl-phosphate synthase small subunit: LHL71_03180.
3) Carbamoyl phosphate => L-Citrulline. Carbamoyl phosphate + L-Ornithine <=> Orthophosphate + L-Citrulline (R01398, EC 2.1.3.3). Catalysed by ornithine carbamoyltransferase: argF (LHL71_06100).
4) L-Citrulline => N-(L-Arginino)succinate. Reaction R01954.
5) N-(L-Arginino)succinate => L-Arginine. Reaction R01086.
6) L-Arginine => CO2 + Ammonia. Reaction R13308.

Further reactions
* Ammonia <=> Carbamoyl phosphate. ATP + Ammonia + HCO3- <=> ADP + Carbamoyl phosphate + H2O (R00150, EC 2.7.2.2). Catalysed by carbamate kinase: arcC (LHL71_06095).
* L-Arginine <=> L-Citrulline. L-Arginine + H2O <=> L-Citrulline + Ammonia (R00552, EC 3.5.3.6). Catalysed by arginine deiminase: arcA (LHL71_06105).
* L-Glutamine => Ammonia. L-Glutamine + H2O <=> L-Glutamate + Ammonia (R00256, EC 6.3.5.5). Catalysed by carbamoyl-phosphate synthase large subunit: LHL71_03175; carbamoyl-phosphate synthase small subunit: LHL71_03180.
